Cell cycle - Caulobacter - Rhizobium jaguaris
KEGG pathway rjg04112
Organism: Rhizobium jaguaris (Prokaryotes > Bacteria > Alphaproteobacteria > Rhizobium)
The steps and any description are KEGG's general ones. This genome's genes are matched to them by orthology.
Class: Cellular Processes > Cell growth and death

[Interactions and regulation (reference wiring, genes placed by orthology)]
CCGE525_06730 [pleC]/CCGE525_11750 [pleC] activates CCGE525_08295 [pleD] by phosphorylation.
CCGE525_06730 [pleC]/CCGE525_11750 [pleC] inhibits CCGE525_08290 [divK] by dephosphorylation.
CCGE525_06730 [pleC]/CCGE525_11750 [pleC] binds CCGE525_06600 [divJ].
CCGE525_08290 [divK] inhibits CCGE525_11345 [cckA].
CCGE525_11345 [cckA] activates CCGE525_16045 [chpT] by phosphorylation.
CCGE525_16045 [chpT] activates CCGE525_16035 [ctrA] by phosphorylation.
CCGE525_16045 [chpT] inhibits CCGE525_17615 [cpdR] by phosphorylation.
CCGE525_16035 [ctrA] induces expression of CCGE525_08290 [divK], CCGE525_12865 [ftsQ], ftsZ, ftsA, ftsW, CCGE525_05830 [ccrM], CCGE525_01570 [flp]/CCGE525_01575 [flp]/CCGE525_19110 [flp] and CCGE525_08295 [pleD].
CCGE525_06600 [divJ] activates CCGE525_08290 [divK] and CCGE525_08295 [pleD] by phosphorylation.
dnaA induces expression of CCGE525_07265 [dnaB].
CCGE525_08030 [lon] inhibits CCGE525_05830 [ccrM].
The complex of clpP/CCGE525_14130 [clpP]/CCGE525_14685 [clpP] + clpX inhibits CCGE525_16035 [ctrA].
The complex of clpP/CCGE525_14130 [clpP]/CCGE525_14685 [clpP] + clpX inhibits CCGE525_17615 [cpdR].

[Genes]
CCGE525_08030: endopeptidase La [K01338; EC 3.4.21.53]
clpP (CCGE525_08020): ATP-dependent Clp endopeptidase proteolytic subunit ClpP [K01358; EC 3.4.21.92]
CCGE525_14130: ATP-dependent Clp protease proteolytic subunit [K01358; EC 3.4.21.92]
CCGE525_14685: ATP-dependent Clp protease proteolytic subunit [K01358; EC 3.4.21.92]
dnaA (CCGE525_02845): chromosomal replication initiator protein DnaA [K02313]
CCGE525_07265: replicative DNA helicase [K02314; EC 5.6.2.3]
CCGE525_08295: PleD family two-component system response regulator [K02488; EC 2.7.7.65]
CCGE525_01570: Flp family type IVb pilin [K02651]
CCGE525_01575: Flp family type IVb pilin [K02651]
CCGE525_19110: Flp family type IVb pilin [K02651]
ftsZ (CCGE525_12855): cell division protein FtsZ [K03531]
ftsZ (CCGE525_26250): cell division protein FtsZ [K03531]
clpX (CCGE525_08025): ATP-dependent Clp protease ATP-binding subunit ClpX [K03544]
ftsW (CCGE525_12900): putative lipid II flippase FtsW [K03588; EC 2.4.99.28]
CCGE525_12865: cell division protein FtsQ/DivIB [K03589]
ftsA (CCGE525_12860): cell division protein FtsA [K03590]
CCGE525_06730: PAS domain S-box protein [K07716; EC 2.7.13.3]
CCGE525_11750: sensor histidine kinase [K07716; EC 2.7.13.3]
CCGE525_06600: PAS domain-containing sensor histidine kinase [K11357; EC 2.7.13.3]
CCGE525_08290: response regulator [K11443]
CCGE525_05830: site-specific DNA-methyltransferase [K13581; EC 2.1.1.72]
CCGE525_16035: DNA-binding response regulator [K13584]
CCGE525_11345: PAS domain-containing sensor histidine kinase [K13587; EC 2.7.13.3]
CCGE525_16045: histidine phosphotransferase [K13588]
CCGE525_17615: response regulator [K13589]
